Styrene degradation - Psychrobacter cryohalolentis
KEGG pathway pcr00643
Organism: Psychrobacter cryohalolentis (Prokaryotes > Bacteria > other Gammaproteobacteria > Psychrobacter)
Projected from a reference pathway through KEGG orthologs, so not all of it need apply to this organism.
Class: Metabolism > Xenobiotics biodegradation and metabolism

Reactions
* 4-Fumarylacetoacetate => Fumarate + Acetoacetate. Acetoacetate + Fumarate <=> 4-Fumarylacetoacetate + H2O (R01364, EC 3.7.1.2). Catalysed by fumarylacetoacetase: Pcryo_1558.
* Acrylamide => Acrylic acid. Acrylic acid + Ammonia <=> Acrylamide + H2O (R05551, EC 3.5.1.4). Catalysed by amidase: Pcryo_0431.
* 2-Phenylacetamide => Phenylacetic acid. 2-Phenylacetamide + H2O <=> Phenylacetic acid + Ammonia (R02540, EC 3.5.1.4). Catalysed by amidase: Pcryo_0431.
